# O-Antigen nucleotide sugar biosynthesis - Paeniglutamicibacter sp. Y32M11
KEGG pathway paey00541
Organism: Paeniglutamicibacter sp. Y32M11 (Prokaryotes > Bacteria > Actinomycetota > Paeniglutamicibacter)
Projected from a reference pathway through KEGG orthologs, so not all of it need apply to this organism.
Class: Metabolism > Glycan biosynthesis and metabolism

GDP-L-Fuc biosynthesis, GDP-Man => GDP-L-Fuc (module M01016, complete in this genome)
1. GDP-mannose => GDP-4-dehydro-6-deoxy-D-mannose. GDP-mannose <=> GDP-4-dehydro-6-deoxy-D-mannose + H2O (R00888, EC 4.2.1.47). Catalysed by GDPmannose 4,6-dehydratase: gmd (KUF55_14425).
2. GDP-4-dehydro-6-deoxy-D-mannose => GDP-L-fucose. GDP-L-fucose + NADP+ <=> GDP-4-dehydro-6-deoxy-D-mannose + NADPH + H+ (R05692, EC 1.1.1.271). Catalysed by GDP-L-fucose synthase: KUF55_14430.

UDP-ManNAcA biosynthesis, UDP-GlcNAc => UDP-ManNAcA (module M01014, complete in this genome)
1. UDP-N-acetyl-alpha-D-glucosamine <=> UDP-N-acetyl-D-mannosamine (R00420, EC 5.1.3.14). Catalysed by UDP-N-acetylglucosamine 2-epimerase (non-hydrolysing): wecB (KUF55_10665).
2. UDP-N-acetyl-D-mannosamine => UDP-N-acetyl-D-mannosaminouronate. UDP-N-acetyl-D-mannosamine + 2 NAD+ + H2O <=> UDP-N-acetyl-D-mannosaminouronate + 2 NADH + 2 H+ (R03317, EC 1.1.1.336). Catalysed by UDP-N-acetyl-D-mannosaminuronic acid dehydrogenase: wecC (KUF55_10670).

Further reactions
- UDP-glucose => UDP-glucuronate. UDP-glucose + H2O + 2 NAD+ <=> UDP-glucuronate + 2 NADH + 2 H+ (R00286, EC 1.1.1.22). Catalysed by UDPglucose 6-dehydrogenase: KUF55_12170, KUF55_14435.
- N-Acetyl-D-mannosamine 6-phosphate <=> N-Acetylneuraminate 9-phosphate. N-Acetylneuraminate 9-phosphate + Orthophosphate <=> N-Acetyl-D-mannosamine 6-phosphate + Phosphoenolpyruvate + H2O (R04435, EC 2.5.1.56). Catalysed by N-acetylneuraminate synthase: KUF55_18490.
- N-Acetyl-D-mannosamine => N-Acetylneuraminate. N-Acetylneuraminate + Orthophosphate <=> N-Acetyl-D-mannosamine + Phosphoenolpyruvate + H2O (R01804, EC 2.5.1.56). Catalysed by N-acetylneuraminate synthase: KUF55_18490.
- D-Mannose 1-phosphate <=> GDP-mannose. GTP + D-Mannose 1-phosphate <=> Diphosphate + GDP-mannose (R00885, EC 2.7.7.13). Catalysed by mannose-1-phosphate guanylyltransferase: KUF55_03660.
- D-Glucose 1-phosphate <=> UDP-glucose. UTP + D-Glucose 1-phosphate <=> Diphosphate + UDP-glucose (R00289, EC 2.7.7.9). Catalysed by UTP--glucose-1-phosphate uridylyltransferase: galU (KUF55_10430).
- N-Acetyl-alpha-D-glucosamine 1-phosphate => UDP-N-acetyl-alpha-D-glucosamine. UTP + N-Acetyl-alpha-D-glucosamine 1-phosphate <=> Diphosphate + UDP-N-acetyl-alpha-D-glucosamine (R00416, EC 2.7.7.23). Catalysed by bifunctional UDP-N-acetylglucosamine pyrophosphorylase / glucosamine-1-phosphate N-acetyltransferase: glmU (KUF55_04080).

Modules complete in this genome
- GDP-L-Fuc biosynthesis, GDP-Man => GDP-L-Fuc (M01016)
- UDP-ManNAcA biosynthesis, UDP-GlcNAc => UDP-ManNAcA (M01014)
